Target: 9330159F19Rik
Organism: Mus musculus (translated from human by orthology)
Evidence: text mining, prediction, high-throughput screens or automatic expansion of pathway diagrams; not curated as such by hand
Identifier: D3Z623

Text-mined or predicted regulation:
- Transcription factors without a cited paper, each regulates transcription of 9330159F19Rik: Cebpa, Ctcf, Fos, Foxa1, Gata3, Stat1 [PAZAR, DoRothEA confidence D]